Pyridoxal 5'-phosphate biosynthesis in Micromonospora eburnea

Class: Cofactor biosynthesis. Proteins placed by automatic annotation (unreviewed entries).

Member: pyridoxal 5'-phosphate synthase (glutamine hydrolyzing) (EC 4.3.3.6). Genes: pdxS (GA0070604_1884, A0A1C6U5Q6)
  aldehydo-D-ribose 5-phosphate + D-glyceraldehyde 3-phosphate + L-glutamine = pyridoxal 5'-phosphate + L-glutamate + phosphate + 3 H2O + H(+) [RHEA:31507]
Member: pyridoxal 5'-phosphate synthase (glutamine hydrolyzing) (EC 4.3.3.6); glutaminase (EC 3.5.1.2). Genes: pdxT (GA0070604_1885, A0A1C6U5I4)
  aldehydo-D-ribose 5-phosphate + D-glyceraldehyde 3-phosphate + L-glutamine = pyridoxal 5'-phosphate + L-glutamate + phosphate + 3 H2O + H(+) [RHEA:31507]
  L-glutamine + H2O = L-glutamate + NH4(+) [RHEA:15889]
